Organism: Deefgea piscis. Proteins placed by automatic annotation (unreviewed entries).

Sub-pathway: 2-hydroxy-3-oxobutyl phosphate from D-ribulose 5-phosphate
Step 1 of 1: 3,4-dihydroxy-2-butanone-4-phosphate synthase (EC 4.1.99.12). Genes: ribB (HQN60_13380, A0A6M8SQM0)
  D-ribulose 5-phosphate = (2S)-2-hydroxy-3-oxobutyl phosphate + formate + H(+) [RHEA:18457]

Sub-pathway: 5-amino-6-(D-ribitylamino)uracil from GTP
Step 2 of 4: diaminohydroxyphosphoribosylaminopyrimidine deaminase (EC 3.5.4.26); 5-amino-6-(5-phosphoribosylamino)uracil reductase (EC 1.1.1.193). Genes: ribD (HQN60_13365, A0A6M8SWD4)
  2,5-diamino-6-hydroxy-4-(5-phosphoribosylamino)-pyrimidine + H2O + H(+) = 5-amino-6-(5-phospho-D-ribosylamino)uracil + NH4(+) [RHEA:21868]
  5-amino-6-(5-phospho-D-ribitylamino)uracil + NADP(+) = 5-amino-6-(5-phospho-D-ribosylamino)uracil + NADPH + H(+) [RHEA:17845]

Sub-pathway: riboflavin from 2-hydroxy-3-oxobutyl phosphate and 5-amino-6-(D-ribitylamino)uracil
Step 1 of 2: 6,7-dimethyl-8-ribityllumazine synthase (EC 2.5.1.78). Genes: ribH (HQN60_13385, A0A6M8SU31)
  (2S)-2-hydroxy-3-oxobutyl phosphate + 5-amino-6-(D-ribitylamino)uracil = 6,7-dimethyl-8-(1-D-ribityl)lumazine + phosphate + 2 H2O + H(+) [RHEA:26152]

Pathway: riboflavin biosynthesis (cofactor biosynthesis) in Deefgea piscis.
